Phospholipid metabolism in Paracandidimonas soli

Class: Lipid metabolism. Proteins placed by automatic annotation (unreviewed entries).

Member: acyl phosphate:glycerol-3-phosphate acyltransferase (EC 2.3.1.275). Genes: plsY (EV686_102286, A0A4R3VCL1)
  an acyl phosphate + sn-glycerol 3-phosphate = a 1-acyl-sn-glycero-3-phosphate + phosphate [RHEA:34075]
Member: phosphate acyltransferase (EC 2.3.1.274). Genes: plsX (EV686_104211, A0A4R3V690)
  a fatty acyl-[ACP] + phosphate = an acyl phosphate + holo-[ACP] [RHEA:42292]
